EIF5A hypusination in Temnothorax longispinosus

Class: Protein modification. Proteins placed by automatic annotation (unreviewed entries).

Member: deoxyhypusine monooxygenase (EC 1.14.99.29). Genes: DBV15_00311 (A0A4S2KVR6)
  [eIF5A protein]-deoxyhypusine + AH2 + O2 = [eIF5A protein]-hypusine + A + H2O [RHEA:14101]
